A KEGG organism pathway
Organism: Pseudotamlana carrageenivorans (Prokaryotes > Bacteria > Bacteroidota > Pseudotamlana)
The steps and any description are KEGG's general ones. This genome's genes are matched to them by orthology.

Genes
C1A40_01725: molecular chaperone HtpG [K04079]
C1A40_14690: heat-shock protein [K13993]

This pathway is Protein processing in endoplasmic reticulum - Pseudotamlana carrageenivorans.
KEGG pathway taj04141
Class: Genetic Information Processing > Folding, sorting and degradation

The endoplasmic reticulum (ER) is a subcellular organelle where proteins are folded with the help of lumenal chaperones. Newly synthesized peptides enter the ER via the sec61 pore and are glycosylated. Correctly folded proteins are packaged into transport vesicles that shuttle them to the Golgi complex. Misfolded proteins are retained within the ER lumen in complex with molecular chaperones. Proteins that are terminally misfolded bind to BiP and are directed toward degradation through the proteasome in a process called ER-associated degradation (ERAD). Accumulation of misfolded proteins in the ER causes ER stress and activates a signaling pathway called the unfolded protein response (UPR). In certain severe situations, however, the protective mechanisms activated by the UPR are not sufficient to restore normal ER function and cells die by apoptosis.
